FAD biosynthesis in Rubellimicrobium roseum

Class: Cofactor biosynthesis. Proteins placed by automatic annotation (unreviewed entries).

Sub-pathway: FAD from FMN
Step 1 of 1: FAD synthase (EC 2.7.7.2); riboflavin kinase (EC 2.7.1.26). Genes: FHG71_00660 (A0A5C4NJC9)
  FMN + ATP + H(+) = FAD + diphosphate [RHEA:17237]
  riboflavin + ATP = FMN + ADP + H(+) [RHEA:14357]
